Organism: Amazona collaria. Proteins placed by automatic annotation (unreviewed entries).

Member: deoxyhypusine monooxygenase (EC 1.14.99.29). Genes: DOHH (A0A8B9EWH0)
  [eIF5A protein]-deoxyhypusine + AH2 + O2 = [eIF5A protein]-hypusine + A + H2O [RHEA:14101]

Pathway: eIF5A hypusination (protein modification) in Amazona collaria.
